Pathway: Fatty acid biosynthesis - Onychostruthus taczanowskii (white-rumped snowfinch)
KEGG pathway otc00061
Organism: Onychostruthus taczanowskii (white-rumped snowfinch) (Eukaryotes > Animals > Birds > Passeriformes)
Genes are placed on KEGG's reference pathway by orthology. The organism may not use every step.
Class: Metabolism > Lipid metabolism

Fatty acid biosynthesis, elongation (module M00083, complete in this genome)
1) Acetyl-[acyl-carrier protein] + Malonyl-[acyl-carrier protein] => Acetoacetyl-[acp]. Acetyl-[acyl-carrier protein] + Malonyl-[acyl-carrier protein] <=> Acetoacetyl-[acp] + CO2 + Acyl-carrier protein (R04355, EC 2.3.1.179, 2.3.1.85). Catalysed by fatty acid synthase, animal type: FASN (121338244); 3-oxoacyl-[acyl-carrier-protein] synthase II: OXSM (121339630).
2) Acetoacetyl-[acp] <=> (3R)-3-Hydroxybutanoyl-[acyl-carrier protein]. (3R)-3-Hydroxybutanoyl-[acyl-carrier protein] + NADP+ <=> Acetoacetyl-[acp] + NADPH + H+ (R04533, EC 2.3.1.85, 1.1.1.-). Catalysed by fatty acid synthase, animal type: FASN; carbonyl reductase 4 / 3-oxoacyl-[acyl-carrier protein] reductase beta subunit: CBR4 (121331406).
3) (3R)-3-Hydroxybutanoyl-[acyl-carrier protein] <=> But-2-enoyl-[acyl-carrier protein]. (3R)-3-Hydroxybutanoyl-[acyl-carrier protein] <=> But-2-enoyl-[acyl-carrier protein] + H2O (R04428, EC 2.3.1.85, 4.2.1.-). Catalysed by fatty acid synthase, animal type: FASN; 3-hydroxyacyl-thioester dehydratase, animal type: HTD2 (121347141).
4) But-2-enoyl-[acyl-carrier protein] <=> Butyryl-[acp]. Butyryl-[acp] + NADP+ <=> But-2-enoyl-[acyl-carrier protein] + NADPH + H+ (R04430, EC 2.3.1.85, 1.3.1.-). Catalysed by fatty acid synthase, animal type: FASN; mitochondrial enoyl-[acyl-carrier protein] reductase / trans-2-enoyl-CoA reductase: MECR (121333599).
5) Butyryl-[acp] + Malonyl-[acyl-carrier protein] => 3-Oxohexanoyl-[acp]. Butyryl-[acp] + Malonyl-[acyl-carrier protein] <=> 3-Oxohexanoyl-[acp] + CO2 + Acyl-carrier protein (R04952, EC 2.3.1.179, 2.3.1.85). Catalysed by fatty acid synthase, animal type: FASN; 3-oxoacyl-[acyl-carrier-protein] synthase II: OXSM.
6) 3-Oxohexanoyl-[acp] <=> (3R)-3-Hydroxyhexanoyl-[acyl-carrier protein]. (3R)-3-Hydroxyhexanoyl-[acyl-carrier protein] + NADP+ <=> 3-Oxohexanoyl-[acp] + NADPH + H+ (R04953, EC 2.3.1.85, 1.1.1.-). Catalysed by fatty acid synthase, animal type: FASN; carbonyl reductase 4 / 3-oxoacyl-[acyl-carrier protein] reductase beta subunit: CBR4.
7) (3R)-3-Hydroxyhexanoyl-[acyl-carrier protein] <=> trans-Hex-2-enoyl-[acp]. (3R)-3-Hydroxyhexanoyl-[acyl-carrier protein] <=> trans-Hex-2-enoyl-[acp] + H2O (R04954, EC 2.3.1.85, 4.2.1.-). Catalysed by fatty acid synthase, animal type: FASN; 3-hydroxyacyl-thioester dehydratase, animal type: HTD2.
8) trans-Hex-2-enoyl-[acp] <=> Hexanoyl-[acp]. Hexanoyl-[acp] + NADP+ <=> trans-Hex-2-enoyl-[acp] + NADPH + H+ (R04956, EC 2.3.1.85, 1.3.1.-). Catalysed by fatty acid synthase, animal type: FASN; mitochondrial enoyl-[acyl-carrier protein] reductase / trans-2-enoyl-CoA reductase: MECR.
9) Hexanoyl-[acp] + Malonyl-[acyl-carrier protein] => 3-Oxooctanoyl-[acp]. Hexanoyl-[acp] + Malonyl-[acyl-carrier protein] <=> 3-Oxooctanoyl-[acp] + CO2 + Acyl-carrier protein (R04957, EC 2.3.1.179, 2.3.1.85). Catalysed by fatty acid synthase, animal type: FASN; 3-oxoacyl-[acyl-carrier-protein] synthase II: OXSM.
10) 3-Oxooctanoyl-[acp] <=> (3R)-3-Hydroxyoctanoyl-[acyl-carrier protein]. (3R)-3-Hydroxyoctanoyl-[acyl-carrier protein] + NADP+ <=> 3-Oxooctanoyl-[acp] + NADPH + H+ (R04536, EC 2.3.1.85, 1.1.1.-). Catalysed by fatty acid synthase, animal type: FASN; carbonyl reductase 4 / 3-oxoacyl-[acyl-carrier protein] reductase beta subunit: CBR4.
11) (3R)-3-Hydroxyoctanoyl-[acyl-carrier protein] <=> trans-Oct-2-enoyl-[acp]. (3R)-3-Hydroxyoctanoyl-[acyl-carrier protein] <=> trans-Oct-2-enoyl-[acp] + H2O (R04537, EC 2.3.1.85, 4.2.1.-). Catalysed by fatty acid synthase, animal type: FASN; 3-hydroxyacyl-thioester dehydratase, animal type: HTD2.
12) trans-Oct-2-enoyl-[acp] <=> Octanoyl-[acp]. Octanoyl-[acp] + NADP+ <=> trans-Oct-2-enoyl-[acp] + NADPH + H+ (R04959, EC 2.3.1.85, 1.3.1.-). Catalysed by fatty acid synthase, animal type: FASN; mitochondrial enoyl-[acyl-carrier protein] reductase / trans-2-enoyl-CoA reductase: MECR.
13) Octanoyl-[acp] + Malonyl-[acyl-carrier protein] => 3-Oxodecanoyl-[acp]. Octanoyl-[acp] + Malonyl-[acyl-carrier protein] <=> 3-Oxodecanoyl-[acp] + CO2 + Acyl-carrier protein (R04960, EC 2.3.1.179, 2.3.1.85). Catalysed by fatty acid synthase, animal type: FASN; 3-oxoacyl-[acyl-carrier-protein] synthase II: OXSM.
14) 3-Oxodecanoyl-[acp] <=> (3R)-3-Hydroxydecanoyl-[acyl-carrier protein]. (3R)-3-Hydroxydecanoyl-[acyl-carrier protein] + NADP+ <=> 3-Oxodecanoyl-[acp] + NADPH (R04534, EC 2.3.1.85, 1.1.1.-). Catalysed by fatty acid synthase, animal type: FASN; carbonyl reductase 4 / 3-oxoacyl-[acyl-carrier protein] reductase beta subunit: CBR4.
15) (3R)-3-Hydroxydecanoyl-[acyl-carrier protein] <=> trans-Dec-2-enoyl-[acp]. (3R)-3-Hydroxydecanoyl-[acyl-carrier protein] <=> trans-Dec-2-enoyl-[acp] + H2O (R04535, EC 2.3.1.85, 4.2.1.-). Catalysed by fatty acid synthase, animal type: FASN; 3-hydroxyacyl-thioester dehydratase, animal type: HTD2.
16) trans-Dec-2-enoyl-[acp] <=> Decanoyl-[acp]. Decanoyl-[acp] + NADP+ <=> trans-Dec-2-enoyl-[acp] + NADPH + H+ (R04962, EC 2.3.1.85, 1.3.1.-). Catalysed by fatty acid synthase, animal type: FASN; mitochondrial enoyl-[acyl-carrier protein] reductase / trans-2-enoyl-CoA reductase: MECR.
17) Decanoyl-[acp] + Malonyl-[acyl-carrier protein] => 3-Oxododecanoyl-[acp]. Decanoyl-[acp] + Malonyl-[acyl-carrier protein] <=> 3-Oxododecanoyl-[acp] + CO2 + Acyl-carrier protein (R04963, EC 2.3.1.179, 2.3.1.85). Catalysed by fatty acid synthase, animal type: FASN; 3-oxoacyl-[acyl-carrier-protein] synthase II: OXSM.
18) 3-Oxododecanoyl-[acp] <=> (3R)-3-Hydroxydodecanoyl-[acyl-carrier protein]. (3R)-3-Hydroxydodecanoyl-[acyl-carrier protein] + NADP+ <=> 3-Oxododecanoyl-[acp] + NADPH + H+ (R04964, EC 2.3.1.85, 1.1.1.-). Catalysed by fatty acid synthase, animal type: FASN; carbonyl reductase 4 / 3-oxoacyl-[acyl-carrier protein] reductase beta subunit: CBR4.
19) (3R)-3-Hydroxydodecanoyl-[acyl-carrier protein] <=> trans-Dodec-2-enoyl-[acp]. (3R)-3-Hydroxydodecanoyl-[acyl-carrier protein] <=> trans-Dodec-2-enoyl-[acp] + H2O (R04965, EC 2.3.1.85, 4.2.1.-). Catalysed by fatty acid synthase, animal type: FASN; 3-hydroxyacyl-thioester dehydratase, animal type: HTD2.
20) trans-Dodec-2-enoyl-[acp] <=> Dodecanoyl-[acyl-carrier protein]. Dodecanoyl-[acyl-carrier protein] + NADP+ <=> trans-Dodec-2-enoyl-[acp] + NADPH + H+ (R04725, EC 2.3.1.85, 1.3.1.-). Catalysed by fatty acid synthase, animal type: FASN; mitochondrial enoyl-[acyl-carrier protein] reductase / trans-2-enoyl-CoA reductase: MECR.
21) Dodecanoyl-[acyl-carrier protein] + Malonyl-[acyl-carrier protein] => 3-Oxotetradecanoyl-[acp]. Dodecanoyl-[acyl-carrier protein] + Malonyl-[acyl-carrier protein] <=> 3-Oxotetradecanoyl-[acp] + CO2 + Acyl-carrier protein (R04726, EC 2.3.1.179, 2.3.1.85). Catalysed by fatty acid synthase, animal type: FASN; 3-oxoacyl-[acyl-carrier-protein] synthase II: OXSM.
22) 3-Oxotetradecanoyl-[acp] <=> (3R)-3-Hydroxytetradecanoyl-[acyl-carrier protein]. (3R)-3-Hydroxytetradecanoyl-[acyl-carrier protein] + NADP+ <=> 3-Oxotetradecanoyl-[acp] + NADPH + H+ (R04566, EC 2.3.1.85, 1.1.1.-). Catalysed by fatty acid synthase, animal type: FASN; carbonyl reductase 4 / 3-oxoacyl-[acyl-carrier protein] reductase beta subunit: CBR4.
23) (3R)-3-Hydroxytetradecanoyl-[acyl-carrier protein] <=> trans-Tetradec-2-enoyl-[acp]. (3R)-3-Hydroxytetradecanoyl-[acyl-carrier protein] <=> trans-Tetradec-2-enoyl-[acp] + H2O (R04568, EC 2.3.1.85, 4.2.1.-). Catalysed by fatty acid synthase, animal type: FASN; 3-hydroxyacyl-thioester dehydratase, animal type: HTD2.
24) trans-Tetradec-2-enoyl-[acp] <=> Tetradecanoyl-[acp]. Tetradecanoyl-[acp] + NADP+ <=> trans-Tetradec-2-enoyl-[acp] + NADPH + H+ (R04967, EC 2.3.1.85, 1.3.1.-). Catalysed by fatty acid synthase, animal type: FASN; mitochondrial enoyl-[acyl-carrier protein] reductase / trans-2-enoyl-CoA reductase: MECR.
25) Tetradecanoyl-[acp] + Malonyl-[acyl-carrier protein] => 3-Oxohexadecanoyl-[acp]. Tetradecanoyl-[acp] + Malonyl-[acyl-carrier protein] <=> 3-Oxohexadecanoyl-[acp] + CO2 + Acyl-carrier protein (R04968, EC 2.3.1.179, 2.3.1.85). Catalysed by fatty acid synthase, animal type: FASN; 3-oxoacyl-[acyl-carrier-protein] synthase II: OXSM.
26) 3-Oxohexadecanoyl-[acp] <=> (3R)-3-Hydroxypalmitoyl-[acyl-carrier protein]. (3R)-3-Hydroxypalmitoyl-[acyl-carrier protein] + NADP+ <=> 3-Oxohexadecanoyl-[acp] + NADPH + H+ (R04543, EC 2.3.1.85, 1.1.1.-). Catalysed by fatty acid synthase, animal type: FASN; carbonyl reductase 4 / 3-oxoacyl-[acyl-carrier protein] reductase beta subunit: CBR4.
27) (3R)-3-Hydroxypalmitoyl-[acyl-carrier protein] <=> trans-Hexadec-2-enoyl-[acp]. (3R)-3-Hydroxypalmitoyl-[acyl-carrier protein] <=> trans-Hexadec-2-enoyl-[acp] + H2O (R04544, EC 2.3.1.85, 4.2.1.-). Catalysed by fatty acid synthase, animal type: FASN; 3-hydroxyacyl-thioester dehydratase, animal type: HTD2.
28) trans-Hexadec-2-enoyl-[acp] <=> Hexadecanoyl-[acp]. Hexadecanoyl-[acp] + NADP+ <=> trans-Hexadec-2-enoyl-[acp] + NADPH + H+ (R04970, EC 2.3.1.85, 1.3.1.-). Catalysed by fatty acid synthase, animal type: FASN; mitochondrial enoyl-[acyl-carrier protein] reductase / trans-2-enoyl-CoA reductase: MECR.

Fatty acid biosynthesis, initiation (module M00082, complete in this genome)
1) Acetyl-CoA <=> Malonyl-CoA. ATP + Acetyl-CoA + HCO3- <=> ADP + Orthophosphate + Malonyl-CoA (R00742, EC 6.4.1.2). Catalysed by acetyl-CoA carboxylase / biotin carboxylase 2: ACACB (121338832); acetyl-CoA carboxylase / biotin carboxylase 1: ACACA (121347017).
2) Malonyl-CoA => Malonyl-[acyl-carrier protein]. Malonyl-CoA + Acyl-carrier protein <=> CoA + Malonyl-[acyl-carrier protein] (R01626, EC 2.3.1.39, 2.3.1.85). Catalysed by [acyl-carrier-protein] S-malonyltransferase: MCAT (121347840); fatty acid synthase, animal type: FASN.
3) From the substrate of step 1: Acetyl-CoA => Acetyl-[acyl-carrier protein]. Acetyl-CoA + Acyl-carrier protein <=> CoA + Acetyl-[acyl-carrier protein] (R01624, EC 2.3.1.85). Catalysed by fatty acid synthase, animal type: FASN.
4) Acetyl-[acyl-carrier protein] + Malonyl-[acyl-carrier protein] => Acetoacetyl-[acp]. Reaction R04355 (FASN, OXSM), as in step 1 of module M00083.

Further reactions
- Hexadecanoic acid => Palmitoyl-CoA. ATP + Hexadecanoic acid + CoA <=> AMP + Palmitoyl-CoA + Diphosphate (R01280, EC 6.2.1.3). Catalysed by long-chain-fatty-acid---CoA ligase: ACSL1 (121331447), ACSL4 (121331778), ACSL6 (121332455), ACSL3 (121341169), ACSL5 (121341748); long-chain-fatty-acid---CoA ligase: ACSBG2 (121342364), ACSBG1 (121348328).
- Acyl-[acyl-carrier protein] + Malonyl-[acyl-carrier protein] => 3-Oxoacyl-[acyl-carrier protein]. Acyl-[acyl-carrier protein] + Malonyl-[acyl-carrier protein] <=> 3-Oxoacyl-[acyl-carrier protein] + CO2 + Acyl-carrier protein (R02768, EC 2.3.1.179). Catalysed by 3-oxoacyl-[acyl-carrier-protein] synthase II: OXSM.
- 3-Oxoacyl-[acyl-carrier protein] <=> (3R)-3-Hydroxyacyl-[acyl-carrier protein]. (3R)-3-Hydroxyacyl-[acyl-carrier protein] + NADP+ <=> 3-Oxoacyl-[acyl-carrier protein] + NADPH + H+ (R02767, EC 1.1.1.-). Catalysed by carbonyl reductase 4 / 3-oxoacyl-[acyl-carrier protein] reductase beta subunit: CBR4.
- (3R)-3-Hydroxyacyl-[acyl-carrier protein] <=> trans-2,3-Dehydroacyl-[acyl-carrier protein]. (3R)-3-Hydroxyacyl-[acyl-carrier protein] <=> trans-2,3-Dehydroacyl-[acyl-carrier protein] + H2O (R10208, EC 4.2.1.-). Catalysed by 3-hydroxyacyl-thioester dehydratase, animal type: HTD2.
- trans-2,3-Dehydroacyl-[acyl-carrier protein] <=> Acyl-[acyl-carrier protein]. Acyl-[acyl-carrier protein] + NADP+ <=> trans-2,3-Dehydroacyl-[acyl-carrier protein] + NADPH + H+ (R01404, EC 1.3.1.-). Catalysed by fatty acid synthase, animal type: FASN; mitochondrial enoyl-[acyl-carrier protein] reductase / trans-2-enoyl-CoA reductase: MECR.
- Hexadecanoyl-[acp] + Malonyl-[acyl-carrier protein] => 3-Oxostearoyl-[acp]. Hexadecanoyl-[acp] + Malonyl-[acyl-carrier protein] <=> 3-Oxostearoyl-[acp] + Acyl-carrier protein + CO2 (R07762, EC 2.3.1.179). Catalysed by 3-oxoacyl-[acyl-carrier-protein] synthase II: OXSM.
- Octanoyl-[acp] => Octanoic acid. Octanoyl-[acp] + H2O <=> Acyl-carrier protein + Octanoic acid (R08157, EC 3.1.2.21). Catalysed by medium-chain acyl-[acyl-carrier-protein] hydrolase: OLAH (121338143).
- Decanoyl-[acp] => Decanoic acid. Decanoyl-[acp] + H2O <=> Acyl-carrier protein + Decanoic acid (R08158, EC 3.1.2.21). Catalysed by medium-chain acyl-[acyl-carrier-protein] hydrolase: OLAH.
- Dodecanoyl-[acyl-carrier protein] => Dodecanoic acid. Dodecanoyl-[acyl-carrier protein] + H2O <=> Acyl-carrier protein + Dodecanoic acid (R04014, EC 3.1.2.21). Catalysed by medium-chain acyl-[acyl-carrier-protein] hydrolase: OLAH.
- Tetradecanoyl-[acp] => Tetradecanoic acid. Tetradecanoyl-[acp] + H2O <=> Acyl-carrier protein + Tetradecanoic acid (R08159, EC 3.1.2.14). Catalysed by fatty acid synthase, animal type: FASN.
- Hexadecanoyl-[acp] => Hexadecanoic acid. Hexadecanoyl-[acp] + H2O <=> Acyl-carrier protein + Hexadecanoic acid (R01706, EC 2.3.1.85). Catalysed by fatty acid synthase, animal type: FASN.
- Malonyl-CoA + Acetyl-CoA => Long-chain fatty acid. Acetyl-CoA + n Malonyl-CoA + 2n NADPH + 2n H+ <=> Long-chain fatty acid + n CO2 + 2n NADP+ + (n+1) CoA + n H2O (R05188, EC 2.3.1.85). Catalysed by fatty acid synthase, animal type: FASN.
- Long-chain fatty acid => Long-chain acyl-CoA. ATP + Long-chain fatty acid + CoA <=> AMP + Diphosphate + Long-chain acyl-CoA (R00390, EC 6.2.1.3). Catalysed by long-chain-fatty-acid---CoA ligase: ACSL1, ACSL4, ACSL6, ACSL3, ACSL5; long-chain-fatty-acid---CoA ligase: ACSBG2, ACSBG1.
- Malonate => Malonyl-CoA. ATP + Malonate + CoA <=> AMP + Diphosphate + Malonyl-CoA (R12300, EC 6.2.1.76, 6.2.1.-). Catalysed by malonyl-CoA/methylmalonyl-CoA synthetase: ACSF3 (121333781).
- Long-chain acyl-[acyl-carrier protein] => Long-chain fatty acid. Long-chain acyl-[acyl-carrier protein] + H2O <=> Acyl-carrier protein + Long-chain fatty acid (R12329, EC 3.1.2.21). Catalysed by medium-chain acyl-[acyl-carrier-protein] hydrolase: OLAH.

Modules complete in this genome
- beta-Oxidation, acyl-CoA synthesis (M00086)
- Fatty acid biosynthesis, initiation (M00082)
- Fatty acid biosynthesis, elongation (M00083)
